Pathway: Citrate cycle (TCA cycle) - Rugamonas sp. DEMB1
KEGG pathway rug00020
Organism: Rugamonas sp. DEMB1 (Prokaryotes > Bacteria > Betaproteobacteria > Rugamonas)
The steps and any description are KEGG's general ones. This genome's genes are matched to them by orthology.
Class: Metabolism > Carbohydrate metabolism

The citrate cycle (TCA cycle, Krebs cycle) is an important aerobic pathway for the final steps of the oxidation of carbohydrates and fatty acids. The cycle starts with acetyl-CoA, the activated form of acetate, derived from glycolysis and pyruvate oxidation for carbohydrates and from beta oxidation of fatty acids. The two-carbon acetyl group in acetyl-CoA is transferred to the four-carbon compound of oxaloacetate to form the six-carbon compound of citrate. In a series of reactions two carbons in citrate are oxidized to CO2 and the reaction pathway supplies NADH for use in the oxidative phosphorylation and other metabolic processes. The pathway also supplies important precursor metabolites including 2-oxoglutarate. At the end of the cycle the remaining four-carbon part is transformed back to oxaloacetate. According to the genome sequence data, many organisms seem to lack genes for the full cycle, but contain genes for specific segments.

## Citrate cycle, first carbon oxidation, oxaloacetate => 2-oxoglutarate (module M00010, complete in this genome)
1. Oxaloacetate + Acetyl-CoA <=> Citrate. Citrate + CoA <=> Acetyl-CoA + H2O + Oxaloacetate (R00351, EC 2.3.3.1, 2.3.3.5). Catalysed by citrate synthase: QC826_04710, QC826_14795; 2-methylcitrate synthase: prpC (QC826_21110).
2. Citrate <=> Isocitrate. Citrate <=> cis-Aconitate + H2O (R01325, EC 4.2.1.3). Catalysed by aconitate hydratase 2 / 2-methylisocitrate dehydratase: QC826_11100. Then: Isocitrate <=> cis-Aconitate + H2O (R01900, EC 4.2.1.3). Catalysed by aconitate hydratase 2 / 2-methylisocitrate dehydratase: QC826_11100. Alternatively: Citrate <=> Isocitrate (R01324, EC 4.2.1.3). Catalysed by aconitate hydratase 2 / 2-methylisocitrate dehydratase: QC826_11100.
3. Isocitrate => 2-Oxoglutarate. Isocitrate + NADP+ <=> Oxalosuccinate + NADPH + H+ (R01899, EC 1.1.1.42). Catalysed by isocitrate dehydrogenase: icd (QC826_21170). Then: Oxalosuccinate <=> 2-Oxoglutarate + CO2 (R00268, EC 1.1.1.42). Catalysed by isocitrate dehydrogenase: icd. Alternatively: Isocitrate + NADP+ <=> 2-Oxoglutarate + CO2 + NADPH + H+ (R00267, EC 1.1.1.42). Catalysed by isocitrate dehydrogenase: icd.

## Pyruvate oxidation, pyruvate => acetyl-CoA (module M00307, complete in this genome)
1. Pyruvate + Thiamin diphosphate => 2-(alpha-Hydroxyethyl)thiamine diphosphate. Pyruvate + Thiamin diphosphate <=> 2-(alpha-Hydroxyethyl)thiamine diphosphate + CO2 (R00014, EC 1.2.4.1). Catalysed by pyruvate dehydrogenase E1 component: aceE (QC826_04645).
2. 2-(alpha-Hydroxyethyl)thiamine diphosphate + Enzyme N6-(lipoyl)lysine <=> [Dihydrolipoyllysine-residue acetyltransferase] S-acetyldihydrolipoyllysine + Thiamin diphosphate (R03270, EC 1.2.4.1). Catalysed by pyruvate dehydrogenase E1 component: aceE.
3. [Dihydrolipoyllysine-residue acetyltransferase] S-acetyldihydrolipoyllysine <=> Acetyl-CoA + Enzyme N6-(dihydrolipoyl)lysine. Acetyl-CoA + Enzyme N6-(dihydrolipoyl)lysine <=> CoA + [Dihydrolipoyllysine-residue acetyltransferase] S-acetyldihydrolipoyllysine (R02569, EC 2.3.1.12). Catalysed by pyruvate dehydrogenase E2 component (dihydrolipoyllysine-residue acetyltransferase): aceF (QC826_04650).
  Alternative to steps 1-3: Pyruvate => Acetyl-CoA. Pyruvate + CoA + NAD+ <=> Acetyl-CoA + CO2 + NADH + H+ (R00209, EC 1.2.1.104). Catalysed by pyruvate dehydrogenase E1 component: aceE; dihydrolipoyl dehydrogenase: lpdA (QC826_04655), lpdA (QC826_07290), QC826_30295; pyruvate dehydrogenase E2 component (dihydrolipoyllysine-residue acetyltransferase): aceF.
4. Enzyme N6-(dihydrolipoyl)lysine <=> Enzyme N6-(lipoyl)lysine. Enzyme N6-(dihydrolipoyl)lysine + NAD+ <=> Enzyme N6-(lipoyl)lysine + NADH + H+ (R07618, EC 1.8.1.4). Catalysed by dihydrolipoyl dehydrogenase: lpdA, QC826_30295.

## Citrate cycle (TCA cycle, Krebs cycle) (module M00009, partly present)
1. Acetyl-CoA + Oxaloacetate <=> Citrate. Reaction R00351 (QC826_04710, QC826_14795, prpC), as in step 1 of module M00010.
2. Citrate <=> Isocitrate. Reaction R01325 (QC826_11100), as in step 2 of module M00010. Then: Reaction R01900 (QC826_11100), as in step 2 of module M00010. Alternatively: Reaction R01324 (QC826_11100), as in step 2 of module M00010.
3. Isocitrate => 2-Oxoglutarate. Reaction R01899 (icd), as in step 3 of module M00010. Then: Reaction R00268 (icd), as in step 3 of module M00010. Alternatively: Reaction R00267 (icd), as in step 3 of module M00010.
4. 2-Oxoglutarate + Enzyme N6-(lipoyl)lysine => [Dihydrolipoyllysine-residue succinyltransferase] S-succinyldihydrolipoyllysine. 2-Oxoglutarate + Thiamin diphosphate <=> 3-Carboxy-1-hydroxypropyl-ThPP + CO2 (R00621, EC 1.2.4.2). Catalysed by 2-oxoglutarate dehydrogenase E1 component: QC826_07275. Then: 3-Carboxy-1-hydroxypropyl-ThPP + Enzyme N6-(lipoyl)lysine <=> [Dihydrolipoyllysine-residue succinyltransferase] S-succinyldihydrolipoyllysine + Thiamin diphosphate (R03316, EC 1.2.4.2). Catalysed by 2-oxoglutarate dehydrogenase E1 component: QC826_07275. Alternatively: 2-Oxoglutarate + Enzyme N6-(lipoyl)lysine <=> [Dihydrolipoyllysine-residue succinyltransferase] S-succinyldihydrolipoyllysine + CO2 (R01700, EC 1.2.4.2). Catalysed by 2-oxoglutarate dehydrogenase E1 component: QC826_07275.
5. [Dihydrolipoyllysine-residue succinyltransferase] S-succinyldihydrolipoyllysine <=> Succinyl-CoA + Enzyme N6-(dihydrolipoyl)lysine. Succinyl-CoA + Enzyme N6-(dihydrolipoyl)lysine <=> CoA + [Dihydrolipoyllysine-residue succinyltransferase] S-succinyldihydrolipoyllysine (R02570, EC 2.3.1.61). Catalysed by 2-oxoglutarate dehydrogenase E2 component (dihydrolipoamide succinyltransferase): odhB (QC826_07280).
6. Enzyme N6-(dihydrolipoyl)lysine <=> Enzyme N6-(lipoyl)lysine. Reaction R07618 (lpdA, QC826_30295), as in step 4 of module M00307.
7. Succinyl-CoA <=> Succinate. ATP + Succinate + CoA <=> ADP + Orthophosphate + Succinyl-CoA (R00405, EC 6.2.1.5). Catalysed by succinyl-CoA synthetase alpha subunit: sucD (QC826_01530); succinyl-CoA synthetase beta subunit: sucC (QC826_01525).
8. Succinate <=> Fumarate. Quinone + Succinate <=> Hydroquinone + Fumarate (R02164, EC 1.3.5.1). Catalysed by succinate dehydrogenase flavoprotein subunit: sdhA (QC826_07195); succinate dehydrogenase iron-sulfur subunit: QC826_07200; succinate dehydrogenase cytochrome b subunit: sdhC (QC826_07185); succinate dehydrogenase membrane anchor subunit: sdhD (QC826_07190).
9. Fumarate <=> (S)-Malate. (S)-Malate <=> Fumarate + H2O (R01082, EC 4.2.1.2). Catalysed by fumarate hydratase, class I: QC826_22855.
10. (S)-Malate => Oxaloacetate. Reaction R00342 or R00361. No gene is listed for this step.

## Further reactions
  Oxaloacetate => Phosphoenolpyruvate. GTP + Oxaloacetate <=> GDP + Phosphoenolpyruvate + CO2 (R00431, EC 4.1.1.32). Catalysed by phosphoenolpyruvate carboxykinase (GTP): QC826_30540.
  Oxaloacetate => Phosphoenolpyruvate. ITP + Oxaloacetate <=> IDP + Phosphoenolpyruvate + CO2 (R00726, EC 4.1.1.32). Catalysed by phosphoenolpyruvate carboxykinase (GTP): QC826_30540.

## Modules complete in this genome
  Citrate cycle, first carbon oxidation, oxaloacetate => 2-oxoglutarate (M00010)
  Gluconeogenesis, oxaloacetate => fructose-6P (M00003)
  Pyruvate oxidation, pyruvate => acetyl-CoA (M00307)
